# External stimuli response > symbiont > arbuscule branching > RAM1-dependent transcription factor (WRI5)

Organism: Aquilegia oxysepala
Source: MapMan bin assignment (PLAZA 5.0)

Genes assigned to this bin (2):
- Aqoxy3G00749
- Aqoxy3G03282

Identifier: 26.10.2.2
Parent bin: External stimuli response > symbiont > arbuscule branching
